A KEGG organism pathway
Organism: Dipodomys spectabilis (banner-tailed kangaroo rat) (Eukaryotes > Animals > Mammals > Rodents)
Projected from a reference pathway through KEGG orthologs, so not all of it need apply to this organism.

Reaction sequence 1 (genes listed for only part of it)
1) 4-Hydroxybenzoate + all-trans-Polyprenyl diphosphate => 4-Hydroxy-3-polyprenylbenzoate. all-trans-Polyprenyl diphosphate + 4-Hydroxybenzoate <=> 4-Hydroxy-3-polyprenylbenzoate + Diphosphate (R05000, EC 2.5.1.39). Catalysed by 4-hydroxybenzoate polyprenyltransferase: Coq2 (122097845).
2) 4-Hydroxy-3-polyprenylbenzoate => 3,4-Dihydroxy-5-polyprenylbenzoate. 4-Hydroxy-3-polyprenylbenzoate + 2 Reduced [2Fe-2S] ferredoxin + Oxygen + 2 H+ <=> 3,4-Dihydroxy-5-polyprenylbenzoate + 2 Oxidized [2Fe-2S] ferredoxin + H2O (R08770, EC 1.14.15.45). Catalysed by 4-hydroxy-3-polyprenylbenzoate 5-hydroxylase / 2-methoxy-6-polyprenylphenol 4-hydroxylase: Coq6 (122118656).
3) 3,4-Dihydroxy-5-polyprenylbenzoate => 3-Methoxy-4-hydroxy-5-polyprenylbenzoate. 3,4-Dihydroxy-5-polyprenylbenzoate + S-Adenosyl-L-methionine <=> 3-Methoxy-4-hydroxy-5-polyprenylbenzoate + S-Adenosyl-L-homocysteine (R08771, EC 2.1.1.114). Catalysed by polyprenyldihydroxybenzoate methyltransferase / 3-demethylubiquinol 3-O-methyltransferase: Coq3 (122107739).
4) 3-Methoxy-4-hydroxy-5-polyprenylbenzoate => 2-Polyprenyl-6-methoxyphenol. 3-Methoxy-4-hydroxy-5-polyprenylbenzoate <=> 2-Polyprenyl-6-methoxyphenol + CO2 (R08772, EC 4.1.1.130). Catalysed by 4-hydroxy-3-methoxy-5-polyprenylbenzoate decarboxylase: Coq4 (122109071).
5) 2-Polyprenyl-6-methoxyphenol => 2-Methoxy-6-all-trans-polyprenyl-1,4-benzoquinol. 2-Polyprenyl-6-methoxyphenol + 2 Reduced [2Fe-2S] ferredoxin + Oxygen + 2 H+ <=> 2-Methoxy-6-all-trans-polyprenyl-1,4-benzoquinol + 2 Oxidized [2Fe-2S] ferredoxin + H2O (R13426, EC 1.14.15.46). Catalysed by 4-hydroxy-3-polyprenylbenzoate 5-hydroxylase / 2-methoxy-6-polyprenylphenol 4-hydroxylase: Coq6.
6) 2-Methoxy-6-all-trans-polyprenyl-1,4-benzoquinol => 5-Methoxy-2-methyl-3-(all-trans-polyprenyl)benzene-1,4-diol. S-Adenosyl-L-methionine + 2-Methoxy-6-all-trans-polyprenyl-1,4-benzoquinol <=> S-Adenosyl-L-homocysteine + 5-Methoxy-2-methyl-3-(all-trans-polyprenyl)benzene-1,4-diol (R09737, EC 2.1.1.201). Catalysed by 2-methoxy-6-polyprenyl-1,4-benzoquinol methylase: Coq5 (122099038).
7) 5-Methoxy-2-methyl-3-(all-trans-polyprenyl)benzene-1,4-diol <=> 2-Polyprenyl-3-methyl-6-methoxy-1,4-benzoquinone. Reaction R13456. No gene is listed for this step.
8) 2-Polyprenyl-3-methyl-6-methoxy-1,4-benzoquinone => 2-Polyprenyl-3-methyl-5-hydroxy-6-methoxy-1,4-benzoquinone. 2-Polyprenyl-3-methyl-6-methoxy-1,4-benzoquinone + NADH + Oxygen <=> 2-Polyprenyl-3-methyl-5-hydroxy-6-methoxy-1,4-benzoquinone + NAD+ + H2O (R13408, EC 1.14.13.253). Catalysed by 3-demethoxyubiquinone 3-hydroxylase (NADH): Coq7 (122096245).
9) 2-Polyprenyl-3-methyl-5-hydroxy-6-methoxy-1,4-benzoquinone <=> Ubiquinone. 2-Polyprenyl-3-methyl-5-hydroxy-6-methoxy-1,4-benzoquinone + S-Adenosyl-L-methionine <=> Ubiquinone + S-Adenosyl-L-homocysteine (R08781, EC 2.1.1.64). Catalysed by polyprenyldihydroxybenzoate methyltransferase / 3-demethylubiquinol 3-O-methyltransferase: Coq3.

Further reactions
  5-Methoxy-2-methyl-3-(all-trans-polyprenyl)benzene-1,4-diol => 3-Demethylubiquinol. 5-Methoxy-2-methyl-3-(all-trans-polyprenyl)benzene-1,4-diol + Reduced acceptor + Oxygen <=> 3-Demethylubiquinol + Acceptor + H2O (R12067, EC 1.14.99.60). Catalysed by 3-demethoxyubiquinol 3-hydroxylase: Coq7.
  Phylloquinol => Vitamin K1 epoxide. Gla protein + Vitamin K1 epoxide + H2O <=> Gla protein precursor + Phylloquinol + CO2 + Oxygen (R05144, EC 4.1.1.90). Catalysed by vitamin K-dependent gamma-carboxylase: Ggcx (122116883).
  Vitamin K1 epoxide => Phylloquinone. Phylloquinone + Oxidized dithiothreitol + H2O <=> Vitamin K1 epoxide + Dithiothreitol (R03511, EC 1.17.4.4). Catalysed by vitamin-K-epoxide reductase (warfarin-sensitive): Vkorc1 (122096196), Vkorc1l1 (122114838).
  Phylloquinone => Phylloquinol. Phylloquinone + NADH + H+ <=> Phylloquinol + NAD+ (R03816, EC 1.6.5.2). Catalysed by NAD(P)H dehydrogenase (quinone): Nqo1 (122126124).
  Links 2-Polyprenyl-3-methyl-6-methoxy-1,4-benzoquinone and 2-Polyprenyl-3-methyl-5-hydroxy-6-methoxy-1,4-benzoquinone. 2-Polyprenyl-3-methyl-6-methoxy-1,4-benzoquinone + Reduced acceptor + Oxygen <=> 2-Polyprenyl-3-methyl-5-hydroxy-6-methoxy-1,4-benzoquinone + Acceptor + H2O (R08775, EC 1.14.13.-). Catalysed by 3-demethoxyubiquinol 3-hydroxylase: Coq7.
  Menaquinol => 2,3-Epoxymenaquinone. 2,3-Epoxymenaquinone + Gla protein + H2O <=> Menaquinol + Gla protein precursor + CO2 + Oxygen (R09991, EC 4.1.1.90). Catalysed by vitamin K-dependent gamma-carboxylase: Ggcx.
  2,3-Epoxymenaquinone => Menaquinone. 2,3-Epoxymenaquinone + Dithiothreitol <=> Menaquinone + Oxidized dithiothreitol + H2O (R09992, EC 1.17.4.4). Catalysed by vitamin-K-epoxide reductase (warfarin-sensitive): Vkorc1, Vkorc1l1.
  Menaquinone => Menaquinol. Menaquinone + H+ + NADH <=> Menaquinol + NAD+ (R02964, EC 1.6.5.2). Catalysed by NAD(P)H dehydrogenase (quinone): Nqo1.
  L-Tyrosine => 3-(4-Hydroxyphenyl)pyruvate. L-Tyrosine + 2-Oxoglutarate <=> 3-(4-Hydroxyphenyl)pyruvate + L-Glutamate (R00734, EC 2.6.1.5). Catalysed by tyrosine aminotransferase: Tat (122126186).
  3-(4-Hydroxyphenyl)pyruvate => Homogentisate. 3-(4-Hydroxyphenyl)pyruvate + Oxygen <=> Homogentisate + CO2 (R02521, EC 1.13.11.27). Catalysed by 4-hydroxyphenylpyruvate dioxygenase: Hpd (122098519).
  2-Hexaprenyl-3-methyl-5-hydroxy-6-methoxy-1,4-benzoquinone => Ubiquinone. 2-Hexaprenyl-3-methyl-5-hydroxy-6-methoxy-1,4-benzoquinone + S-Adenosyl-L-methionine <=> Ubiquinone-6 + S-Adenosyl-L-homocysteine (R02175, EC 2.1.1.64). Catalysed by polyprenyldihydroxybenzoate methyltransferase / 3-demethylubiquinol 3-O-methyltransferase: Coq3.
  S-Adenosyl-L-methionine + 3-Demethylubiquinone-9 <=> S-Adenosyl-L-homocysteine + Ubiquinone-9 (R07235, EC 2.1.1.64). Catalysed by polyprenyldihydroxybenzoate methyltransferase / 3-demethylubiquinol 3-O-methyltransferase: Coq3.
  2-Polyprenyl-6-methoxyphenol + Oxygen <=> 2-Polyprenyl-6-methoxy-1,4-benzoquinone + H2O (R08773, EC 1.14.13.-). Catalysed by 4-hydroxy-3-polyprenylbenzoate 5-hydroxylase / 2-methoxy-6-polyprenylphenol 4-hydroxylase: Coq6.
  2-Polyprenyl-6-methoxy-1,4-benzoquinone + S-Adenosyl-L-methionine <=> 2-Polyprenyl-3-methyl-6-methoxy-1,4-benzoquinone + S-Adenosyl-L-homocysteine (R08774). Catalysed by 2-methoxy-6-polyprenyl-1,4-benzoquinol methylase: Coq5.

The pathway described above: Ubiquinone and other terpenoid-quinone biosynthesis - Dipodomys spectabilis (banner-tailed kangaroo rat)
KEGG pathway dsp00130
Class: Metabolism > Metabolism of cofactors and vitamins

Modules complete in this genome
  Ubiquinone biosynthesis, eukaryotes, 4-hydroxybenzoate + polyprenyl-PP => ubiquinone (M00128)
